Glycine, serine and threonine metabolism in Kluyveromyces lactis
Subsystem of ecModel (Yeast-Species-GEMs, ec_Kluyveromyces_lactis_GEM), a genome-scale metabolic model of Kluyveromyces lactis. It holds 59 reactions and 35 genes.

reaction | equation | compartment | EC | gene rule | PMID
r_0069: 4-hydroxy-L-threonine synthase | 4-(phosphonooxy)-L-threonine + H2O => 4-hydroxy-L-threonine + phosphate | cytoplasm | 4.2.3.1 | THR4 | -
r_0156: alanine glyoxylate aminotransferase | glyoxylate + L-alanine => L-glycine + pyruvate | cytoplasm | 2.6.1.44 | AGX1 | -
r_0502_REV: glycine hydroxymethyltransferase (reversible) | 5,10-methylenetetrahydrofolate + H2O + L-glycine => L-serine + THF | cytoplasm | 2.1.2.1 | SHM2 | -
r_0502: glycine hydroxymethyltransferase | L-serine + THF => 5,10-methylenetetrahydrofolate + H2O + L-glycine | cytoplasm | 2.1.2.1 | SHM2 | -
r_0689: L-serine deaminase | L-serine => ammonium + pyruvate | cytoplasm | 4.3.1.17, 4.3.1.19 | CHA1 | -
r_0690: L-serine dehydrogenase | L-serine + NADP(+) => H+ + L-alpha-formylglycine + NADPH | cytoplasm | 1.1.1.381 | YMR226C | -
r_0309No1: cystathionine beta-synthase (No1) | L-homocysteine + L-serine + 1.292e-05 prot_Q6CKN5 => H2O + L-cystathionine | cytoplasm | - | CYS4 | -
r_0310: cystathionine g-lyase | H2O + L-cystathionine => 2-oxobutanoate + ammonium + L-cysteine | cytoplasm | 4.4.1.1 | CYS3 | -
r_0815: O-succinylhomoserine lyase (L-cysteine) | L-cysteine + O-succinyl-L-homoserine => H+ + L-cystathionine + succinate | cytoplasm | 4.4.1.1 | YLL058W or YML082W or CYS3 | -
r_0815_REV: O-succinylhomoserine lyase (L-cysteine) (reversible) | H+ + L-cystathionine + succinate => L-cysteine + O-succinyl-L-homoserine | cytoplasm | 4.4.1.1 | YLL058W or YML082W or CYS3 | -
r_1055No1: tryptophan synthase (indoleglycerol phosphate) (No1) | 1-C-(indol-3-yl)glycerol 3-phosphate + L-serine + 0.012456 prot_Q6CNQ8 => glyceraldehyde 3-phosphate + H2O + L-tryptophan | cytoplasm | - | TRP5 | -
r_2126: sedoheptulose bisphosphatase | sedoheptulose 1,7-bisphosphate => phosphate + sedoheptulose 7-phosphate | cytoplasm | 3.1.3.37 | SHB17 | -
r_0215No1: aspartate kinase (No1) | ATP + L-aspartate + 1.2237e-06 prot_Q6CID1 => 4-phospho-L-aspartate + ADP | cytoplasm | - | HOM3 | -
r_0219: aspartate-semialdehyde dehydrogenase | 4-phospho-L-aspartate + H+ + NADPH => L-aspartate 4-semialdehyde + NADP(+) + phosphate | cytoplasm | 1.2.1.11 | HOM2 | -
r_0546No1: homoserine dehydrogenase (NADH) (No1) | H+ + L-aspartate 4-semialdehyde + NADH + 1.2302e-05 prot_Q6CWI3 => L-homoserine + NAD | cytoplasm | - | HOM6 | -
r_0548: homoserine kinase | ATP + L-homoserine => ADP + H+ + O-phospho-L-homoserine | cytoplasm | 2.7.1.39 | THR1 | -
r_1041: threonine synthase | H2O + O-phospho-L-homoserine => L-threonine + phosphate | cytoplasm | 4.2.3.1 | THR4 | -
r_0692: L-threonine deaminase | L-threonine => 2-oxobutanoate + ammonium | cytoplasm | 4.3.1.17, 4.3.1.19 | CHA1 | -
r_1040: threonine aldolase | L-threonine => acetaldehyde + L-glycine | cytoplasm | 4.1.2.48 | GLY1 | -
r_0547No1: homoserine dehydrogenase (NADP) (No1) | H+ + L-aspartate 4-semialdehyde + NADPH + 1.2302e-05 prot_Q6CWI3 => L-homoserine + NADP(+) | cytoplasm | - | HOM6 | -
r_0676: L-allo-threonine dehydrogenase | L-allothreonine + NADP(+) => H+ + L-2-amino-3-oxobutanoate + NADPH | cytoplasm | 1.1.1.381 | YMR226C | -
r_0676_REV: L-allo-threonine dehydrogenase (reversible) | H+ + L-2-amino-3-oxobutanoate + NADPH => L-allothreonine + NADP(+) | cytoplasm | 1.1.1.381 | YMR226C | -
r_0675: L-allo-threonine aldolase | L-allothreonine => acetaldehyde + L-glycine | cytoplasm | 4.1.2.48 | GLY1 | -
r_0693No1: L-threonine deaminase (No1) | L-threonine [mitochondrion] + 9.6787e-07 prot_Q6CMJ3 [cytoplasm] => 2-oxobutanoate [mitochondrion] + ammonium [mitochondrion] | several | - | ILV1 | -
r_0961No1: pyruvate dehydrogenase (No1) | coenzyme A [mitochondrion] + NAD [mitochondrion] + pyruvate [mitochondrion] + 3.9739e-06 prot_Q6CR80 [cytoplasm] + 3.9739e-06 prot_O13366 [cytoplasm] + 3.9739e-06 prot_Q6CKM3 [cytoplasm] + 3.9739e-06 prot_Q6CL95 [cytoplasm] + 3.9739e-06 prot_Q6CNU8 [cytoplasm] => acetyl-CoA [mitochondrion] + carbon dioxide [mitochondrion] + NADH [mitochondrion] | several | - | PDB1 and PDA1 and LPD1 and PDX1 and LAT1 | -
r_1030No1: tetrahydrofolate aminomethyltransferase (No1) | 5,10-methenyl-THF [mitochondrion] + H2O [mitochondrion] + 3.0899e-07 prot_Q6CR09 [cytoplasm] + 3.0899e-07 prot_Q6CR80 [cytoplasm] + 3.0899e-07 prot_Q6CW56 [cytoplasm] + 3.0899e-07 prot_Q6CY31 [cytoplasm] => 5-formyltetrahydrofolic acid [mitochondrion] + H+ [mitochondrion] | several | - | GCV3 and GCV1 and LPD1 and GCV2 | -
r_2446No1: PS synthase (1-16:0, 2-16:1), ER membrane (No1) | CDP-diacylglycerol (1-16:0, 2-16:1) [endoplasmic reticulum membrane] + L-serine [endoplasmic reticulum membrane] + 8.547e-07 prot_Q6CKK6 [cytoplasm] => H+ [endoplasmic reticulum membrane] + CMP [endoplasmic reticulum membrane] + phosphatidyl-L-serine (1-16:0, 2-16:1) [endoplasmic reticulum membrane] | several | - | CHO1 | -
r_2447No1: PS synthase (1-16:1, 2-16:1), ER membrane (No1) | CDP-diacylglycerol (1-16:1, 2-16:1) [endoplasmic reticulum membrane] + L-serine [endoplasmic reticulum membrane] + 8.547e-07 prot_Q6CKK6 [cytoplasm] => H+ [endoplasmic reticulum membrane] + CMP [endoplasmic reticulum membrane] + phosphatidyl-L-serine (1-16:1, 2-16:1) [endoplasmic reticulum membrane] | several | - | CHO1 | -
r_2448No1: PS synthase (1-18:0, 2-16:1), ER membrane (No1) | CDP-diacylglycerol (1-18:0, 2-16:1) [endoplasmic reticulum membrane] + L-serine [endoplasmic reticulum membrane] + 8.547e-07 prot_Q6CKK6 [cytoplasm] => H+ [endoplasmic reticulum membrane] + CMP [endoplasmic reticulum membrane] + phosphatidyl-L-serine (1-18:0, 2-16:1) [endoplasmic reticulum membrane] | several | - | CHO1 | -
r_2449No1: PS synthase (1-18:1, 2-16:1), ER membrane (No1) | CDP-diacylglycerol (1-18:1, 2-16:1) [endoplasmic reticulum membrane] + L-serine [endoplasmic reticulum membrane] + 8.547e-07 prot_Q6CKK6 [cytoplasm] => H+ [endoplasmic reticulum membrane] + CMP [endoplasmic reticulum membrane] + phosphatidyl-L-serine (1-18:1, 2-16:1) [endoplasmic reticulum membrane] | several | - | CHO1 | -
r_2450No1: PS synthase (1-16:0, 2-18:1), ER membrane (No1) | CDP-diacylglycerol (1-16:0, 2-18:1) [endoplasmic reticulum membrane] + L-serine [endoplasmic reticulum membrane] + 8.547e-07 prot_Q6CKK6 [cytoplasm] => H+ [endoplasmic reticulum membrane] + CMP [endoplasmic reticulum membrane] + phosphatidyl-L-serine (1-16:0, 2-18:1) [endoplasmic reticulum membrane] | several | - | CHO1 | -
r_2451No1: PS synthase (1-16:1, 2-18:1), ER membrane (No1) | CDP-diacylglycerol (1-16:1, 2-18:1) [endoplasmic reticulum membrane] + L-serine [endoplasmic reticulum membrane] + 8.547e-07 prot_Q6CKK6 [cytoplasm] => H+ [endoplasmic reticulum membrane] + CMP [endoplasmic reticulum membrane] + phosphatidyl-L-serine (1-16:1, 2-18:1) [endoplasmic reticulum membrane] | several | - | CHO1 | -
r_2452No1: PS synthase (1-18:0, 2-18:1), ER membrane (No1) | CDP-diacylglycerol (1-18:0, 2-18:1) [endoplasmic reticulum membrane] + L-serine [endoplasmic reticulum membrane] + 8.547e-07 prot_Q6CKK6 [cytoplasm] => H+ [endoplasmic reticulum membrane] + CMP [endoplasmic reticulum membrane] + phosphatidyl-L-serine (1-18:0, 2-18:1) [endoplasmic reticulum membrane] | several | - | CHO1 | -
r_2453No1: PS synthase (1-18:1, 2-18:1), ER membrane (No1) | CDP-diacylglycerol (1-18:1, 2-18:1) [endoplasmic reticulum membrane] + L-serine [endoplasmic reticulum membrane] + 8.547e-07 prot_Q6CKK6 [cytoplasm] => H+ [endoplasmic reticulum membrane] + CMP [endoplasmic reticulum membrane] + phosphatidyl-L-serine (1-18:1, 2-18:1) [endoplasmic reticulum membrane] | several | - | CHO1 | -
r_0917: phosphoserine phosphatase (L-serine) | 3-phospho-serine + H2O => L-serine + phosphate | cytoplasm | 3.1.3.3 | SER2 | -
r_0918: phosphoserine transaminase | 3-phospho-hydroxypyruvate + L-glutamate => 2-oxoglutarate + 3-phospho-serine | cytoplasm | 2.6.1.52 | SER1 | -
r_0081No1: 5-aminolevulinate synthase (No1) | H+ [mitochondrion] + L-glycine [mitochondrion] + succinyl-CoA [mitochondrion] + 0.00042215 prot_P78698 [cytoplasm] => 5-aminolevulinate [mitochondrion] + carbon dioxide [mitochondrion] + coenzyme A [mitochondrion] | several | - | HEM1 | -
r_0356No1: diphosphoglyceromutase (No1) | 1,3-bisphospho-D-glycerate + 5.2411e-07 prot_Q6CNK3 => 2,3-bisphospho-D-glyceric acid + H+ | cytoplasm | - | GPM1 | -
r_0356_REVNo1: diphosphoglyceromutase (reversible) (No1) | 2,3-bisphospho-D-glyceric acid + H+ + 5.2411e-07 prot_Q6CNK3 => 1,3-bisphospho-D-glycerate | cytoplasm | - | GPM1 | -
r_0501No1: glycine cleavage system (No1) | L-glycine [mitochondrion] + NAD [mitochondrion] + THF [mitochondrion] + 3.0899e-07 prot_Q6CR09 [cytoplasm] + 3.0899e-07 prot_Q6CR80 [cytoplasm] + 3.0899e-07 prot_Q6CW56 [cytoplasm] + 3.0899e-07 prot_Q6CY31 [cytoplasm] => 5,10-methylenetetrahydrofolate [mitochondrion] + ammonium [mitochondrion] + carbon dioxide [mitochondrion] + NADH [mitochondrion] | several | - | GCV3 and GCV1 and LPD1 and GCV2 | -
r_0503_REVNo1: glycine hydroxymethyltransferase (reversible) (No1) | 5,10-methylenetetrahydrofolate [mitochondrion] + H2O [mitochondrion] + L-glycine [mitochondrion] + 1.7581e-05 prot_Q6CLQ5 [cytoplasm] => L-serine [mitochondrion] + THF [mitochondrion] | several | - | SHM1 | -
r_0503No1: glycine hydroxymethyltransferase (No1) | L-serine [mitochondrion] + THF [mitochondrion] + 1.8519e-05 prot_Q6CLQ5 [cytoplasm] => 5,10-methylenetetrahydrofolate [mitochondrion] + H2O [mitochondrion] + L-glycine [mitochondrion] | several | - | SHM1 | -
r_0504No1: glycine-cleavage complex (lipoamide) (No1) | H+ [mitochondrion] + L-glycine [mitochondrion] + lipoamide [mitochondrion] + 4.2801e-07 prot_Q6CR09 [cytoplasm] + 4.2801e-07 prot_Q6CR80 [cytoplasm] + 4.2801e-07 prot_Q6CW56 [cytoplasm] + 4.2801e-07 prot_Q6CY31 [cytoplasm] => carbon dioxide [mitochondrion] + S(8)-aminomethyldihydrolipoamide [mitochondrion] | several | - | GCV3 and GCV1 and LPD1 and GCV2 | -
r_0509No1: glycine-cleavage system (lipoamide) (No1) | S(8)-aminomethyldihydrolipoamide [mitochondrion] + THF [mitochondrion] + 3.0899e-07 prot_Q6CR09 [cytoplasm] + 3.0899e-07 prot_Q6CR80 [cytoplasm] + 3.0899e-07 prot_Q6CW56 [cytoplasm] + 3.0899e-07 prot_Q6CY31 [cytoplasm] => 5,10-methylenetetrahydrofolate [mitochondrion] + ammonium [mitochondrion] + dihydrolipoamide [mitochondrion] | several | - | GCV3 and GCV1 and LPD1 and GCV2 | -
arm_r_0505: glycine-cleavage complex (lipoamide) (arm) | dihydrolipoamide + NAD => pmet_r_0505 | mitochondrion | - | (GCV3 and GCV1 and LPD1 and GCV2) or (KGD2 and LPD1 and KGD1) | -
r_0505No1: glycine-cleavage complex (lipoamide) (No1) | 3.0899e-07 prot_Q6CR09 [cytoplasm] + 3.0899e-07 prot_Q6CR80 [cytoplasm] + 3.0899e-07 prot_Q6CW56 [cytoplasm] + 3.0899e-07 prot_Q6CY31 [cytoplasm] + pmet_r_0505 [mitochondrion] => H+ [mitochondrion] + lipoamide [mitochondrion] + NADH [mitochondrion] | several | - | GCV3 and GCV1 and LPD1 and GCV2 | -
r_0832No1: oxoglutarate dehydrogenase (lipoamide) (No1) | 2-oxoglutarate [mitochondrion] + H+ [mitochondrion] + lipoamide [mitochondrion] + 4.2801e-07 prot_Q6CR80 [cytoplasm] + 4.2801e-07 prot_Q6CLA7 [cytoplasm] + 4.2801e-07 prot_Q6CQK0 [cytoplasm] => carbon dioxide [mitochondrion] + S(8)-succinyldihydrolipoamide [mitochondrion] | several | - | KGD2 and LPD1 and KGD1 | -
r_0831No1: oxoglutarate dehydrogenase (dihydrolipoamide S-succinyltransferase) (No1) | coenzyme A [mitochondrion] + S(8)-succinyldihydrolipoamide [mitochondrion] + 3.0899e-07 prot_Q6CR80 [cytoplasm] + 3.0899e-07 prot_Q6CLA7 [cytoplasm] + 3.0899e-07 prot_Q6CQK0 [cytoplasm] => dihydrolipoamide [mitochondrion] + succinyl-CoA [mitochondrion] | several | - | KGD2 and LPD1 and KGD1 | -
r_0505No2: glycine-cleavage complex (lipoamide) (No2) | 3.0899e-07 prot_Q6CR80 [cytoplasm] + pmet_r_0505 [mitochondrion] + 3.0899e-07 prot_Q6CLA7 [cytoplasm] + 3.0899e-07 prot_Q6CQK0 [cytoplasm] => H+ [mitochondrion] + lipoamide [mitochondrion] + NADH [mitochondrion] | several | - | KGD2 and LPD1 and KGD1 | -
r_0506No1: glycine-cleavage complex (lipoylprotein) (No1) | H+ [mitochondrion] + L-glycine [mitochondrion] + lipoylprotein [mitochondrion] + 3.0899e-07 prot_Q6CR09 [cytoplasm] + 3.0899e-07 prot_Q6CR80 [cytoplasm] + 3.0899e-07 prot_Q6CW56 [cytoplasm] + 3.0899e-07 prot_Q6CY31 [cytoplasm] => carbon dioxide [mitochondrion] + S(8)-aminomethyldihydrolipoylprotein [mitochondrion] | several | - | GCV3 and GCV1 and LPD1 and GCV2 | -
r_0507No1: glycine-cleavage complex (lipoylprotein) (No1) | S(8)-aminomethyldihydrolipoylprotein [mitochondrion] + THF [mitochondrion] + 3.0899e-07 prot_Q6CR09 [cytoplasm] + 3.0899e-07 prot_Q6CR80 [cytoplasm] + 3.0899e-07 prot_Q6CW56 [cytoplasm] + 3.0899e-07 prot_Q6CY31 [cytoplasm] => 5,10-methylenetetrahydrofolate [mitochondrion] + ammonium [mitochondrion] + dihydrolipoylprotein [mitochondrion] | several | - | GCV3 and GCV1 and LPD1 and GCV2 | -
r_0508No1: glycine-cleavage complex (lipoylprotein) (No1) | dihydrolipoylprotein [mitochondrion] + NAD [mitochondrion] + 3.0899e-07 prot_Q6CR09 [cytoplasm] + 3.0899e-07 prot_Q6CR80 [cytoplasm] + 3.0899e-07 prot_Q6CW56 [cytoplasm] + 3.0899e-07 prot_Q6CY31 [cytoplasm] => H+ [mitochondrion] + lipoylprotein [mitochondrion] + NADH [mitochondrion] | several | - | GCV3 and GCV1 and LPD1 and GCV2 | -
r_0891No1: phosphoglycerate dehydrogenase (No1) | 3-phosphonato-D-glycerate(3-) + NAD + 8.9318e-07 prot_Q6CTX5 => 3-phospho-hydroxypyruvate + H+ + NADH | cytoplasm | - | KLLA0_C09306g | -
arm_r_0893: phosphoglycerate mutase (arm) | 3-phosphonato-D-glycerate(3-) => pmet_r_0893 | cytoplasm | - | KLLA0_C06908g or GPM1 | -
r_0893No1: phosphoglycerate mutase (No1) | pmet_r_0893 + 5.2411e-07 prot_Q6CU83 => 2-phospho-D-glyceric acid | cytoplasm | - | KLLA0_C06908g | -
arm_r_0893_REV: phosphoglycerate mutase (reversible) (arm) | 2-phospho-D-glyceric acid => pmet_r_0893_REV | cytoplasm | - | KLLA0_C06908g or GPM1 | -
r_0893_REVNo1: phosphoglycerate mutase (reversible) (No1) | 5.2411e-07 prot_Q6CU83 + pmet_r_0893_REV => 3-phosphonato-D-glycerate(3-) | cytoplasm | - | KLLA0_C06908g | -
r_0893_REVNo2: phosphoglycerate mutase (reversible) (No2) | 5.2411e-07 prot_Q6CNK3 + pmet_r_0893_REV => 3-phosphonato-D-glycerate(3-) | cytoplasm | - | GPM1 | -
r_0893No2: phosphoglycerate mutase (No2) | 5.2411e-07 prot_Q6CNK3 + pmet_r_0893 => 2-phospho-D-glyceric acid | cytoplasm | - | GPM1 | -

Genes: THR4, AGX1, HOM2, CYS3, SHM2, THR1, GLY1, YMR226C, CHA1, YLL058W, YML082W, SER2, SER1, SHB17, HEM1, HOM3, CYS4, GPM1, GCV3, GCV1, LPD1, GCV2, SHM1, KGD2, KGD1, HOM6, ILV1, KLLA0_C09306g, KLLA0_C06908g, PDB1, PDA1, PDX1, LAT1, TRP5, CHO1